Hypericibacter-adhaerens (paromita98/RECONSTRUCTION-OF-GENOME-SCALE-METABOLIC-MODEL): L-rhamnose degradation III
Organism: Hypericibacter adhaerens
5 reactions and 2 genes.

1. L-Rhamnofuranose:NAD+ 1-oxidoreductase, EC 1.1.1.173
   NAD + L-Rhamnofuranose <-> H+ + NADH + L-Rhamno-1,4-lactone  (cytosol)
   Genes: NZ_CP042582_1_4354513_4353545 or NZ_CP042582_1_5476135_5476893

2. L-rhamno-1,4-lactone lactonohydrolase, EC 3.1.1.65
   H2O + L-Rhamno-1,4-lactone <-> H+ + L-Rhamnonate  (cytosol)

3. L-Rhamnonate hydro-lyase, EC 4.2.1.90
   L-Rhamnonate -> H2O + 2-Dehydro-3-deoxy-L-rhamnonate  (cytosol)

4. L-fucose:NAD+ 1-oxidoreductase, EC 1.1.1.173
   NAD + L-Fucose <-> H+ + NADH + L-Fucono-1,5-lactone  (cytosol)
   Genes: NZ_CP042582_1_4354513_4353545 or NZ_CP042582_1_5476135_5476893

5. L-fuconolactone hydrolase, EC 3.1.1.65
   H2O + L-Fucono-1,5-lactone -> H+ + L-Fuconate  (cytosol)